EMBL GEMs Hydrogenovibrio halophilus DSM 15072: Transport, Outer Membrane
Organism: Hydrogenovibrio halophilus DSM 15072
20 reactions and 7 genes.
The model file names no subsystems; reactions are grouped by the subsystem or pathway that their identifiers have in BiGG, VMH, KEGG or MetaCyc, so a group may be only a fragment of its pathway.

1. 3-methylbutanoic acid transport via diffusion (extracellular to periplasm)
   3-Methylbutanoic acid [extracellular space] <=> 3-Methylbutanoic acid [periplasm]
   Genes: WP_019894980.1

2. Butanol transport via diffusion (extracellular to periplasm)
   Butanol [extracellular space] <=> Butanol [periplasm]
   Genes: WP_019894980.1

3. Fatty acid (dodecanoate) transport via facilitated irreversible diffusion (extracellular to periplasm)
   Dodecanoate (n-C12:0) [extracellular space] => Dodecanoate (n-C12:0) [periplasm]
   Genes: WP_019895054.1

4. Guanine transport via diffusion (extracellular to periplasm)
   Guanine [extracellular space] <=> Guanine [periplasm]
   Genes: WP_019894980.1

5. Hexadecanoate transport via facilitated irreversible diffusion (extracellular to periplasm)
   Hexadecanoate (n-C16:0) [extracellular space] => Hexadecanoate (n-C16:0) [periplasm]
   Genes: WP_019895054.1

6. Hexadecenoate transport via facilitated irreversible diffusion (extracellular to periplasm)
   Hexadecenoate (n-C16:1) [extracellular space] => Hexadecenoate (n-C16:1) [periplasm]
   Genes: WP_019895054.1

7. 4-hydroxyphenylacetate transport via diffusion (extracellular to periplasm)
   4-Hydroxyphenylacetate [extracellular space] <=> 4-Hydroxyphenylacetate [periplasm]
   Genes: WP_019894113.1

8. KDO(2)-lipid IV A transport via vector (periplasm to extracellular)
   KDO(2)-lipid IV(A) [periplasm] => KDO(2)-lipid IV(A) [extracellular space]

9. Octadecanoate transport via facilitated irreversible diffusion (extracellular to periplasm)
   Octadecanoate (n-C18:0) [extracellular space] => Octadecanoate (n-C18:0) [periplasm]
   Genes: WP_019895054.1

10. Octadecenoate (n-C18:1) transport via facilitated irreversible diffusion (extracellular to periplasm)
   Octadecenoate (n-C18:1) [extracellular space] => Octadecenoate (n-C18:1) [periplasm]
   Genes: WP_019895054.1

11. Oxalate:Formate antiporter (extracellular to periplasm)
   Oxalate [extracellular space] <=> Oxalate [periplasm]
   Genes: WP_019894980.1

12. Protoheme transport irreversible out via diffusion (periplasm to extracellular)
   Protoheme [periplasm] => Protoheme [extracellular space]

13. Salmochelin S4 Fe III transport via ton system extracellular
   H+ [periplasm] + Salmochelin-S4-Fe-III [extracellular space] => H+ [cytosol] + Salmochelin-S4-Fe-III [periplasm]

14. Toluene  outer membrane porin transport
   Toluene [extracellular space] <=> Toluene [periplasm]
   Genes: WP_019894980.1 or WP_019895647.1

15. Tetradecanoate transport via facilitated irreversible diffusion (extracellular to periplasm)
   Tetradecanoate (n-C14:0) [extracellular space] => Tetradecanoate (n-C14:0) [periplasm]
   Genes: WP_019895054.1

16. Tetradecenoate transport via facilitated irreversible diffusion (extracellular to periplasm)
   Tetradecenoate (n-C14:1) [extracellular space] => Tetradecenoate (n-C14:1) [periplasm]
   Genes: WP_019895054.1

17. Novobiocin transport via diffusion (extracellular to periplasm)
   Novobiocin [extracellular space] <=> Novobiocin [periplasm]
   Genes: none (spontaneous)

18. Novobiocin transport via TolC system
   H+ [periplasm] + Novobiocin [periplasm] => H+ [cytosol] + Novobiocin [extracellular space]
   Genes: WP_019896133.1 and WP_019896135.1 and WP_019896420.1

19. Rifampin transport via diffusion (extracellular to periplasm)
   Rifampin [extracellular space] <=> Rifampin [periplasm]
   Genes: none (spontaneous)

20. Rifampin transport via TolC system
   H+ [periplasm] + Rifampin [periplasm] => H+ [cytosol] + Rifampin [extracellular space]
   Genes: WP_019896133.1 and WP_019896135.1 and WP_019896420.1